A KEGG organism pathway
Organism: Crateriforma spongiae (Prokaryotes > Bacteria > Planctomycetota > Crateriforma)
Genes are placed on KEGG's reference pathway by orthology. The organism may not use every step.
Only part of this genome's gene assignments is listed here.

## Reactions
- L-Glutamate => gamma-L-Glutamyl-L-cysteine. ATP + L-Glutamate + L-Cysteine <=> ADP + Orthophosphate + gamma-L-Glutamyl-L-cysteine (R00894, EC 6.3.2.2). Catalysed by glutamate---cysteine ligase / carboxylate-amine ligase: ACLV6H_07160.
- NADP+ => NADPH. 6-Phospho-D-gluconate + NADP+ <=> D-Ribulose 5-phosphate + CO2 + NADPH + H+ (R01528, EC 1.1.1.44). Catalysed by 6-phosphogluconate dehydrogenase: gnd (ACLV6H_15565).
- NADP+ => NADPH. beta-D-Glucose 6-phosphate + NADP+ <=> D-Glucono-1,5-lactone 6-phosphate + NADPH + H+ (R02736, EC 1.1.1.363, 1.1.1.49). Catalysed by glucose-6-phosphate 1-dehydrogenase: zwf (ACLV6H_18050).

This pathway is Glutathione metabolism - Crateriforma spongiae.
KEGG pathway cspn00480
Class: Metabolism > Metabolism of other amino acids
